# Fatty acid biosynthesis - Caldicellulosiruptor saccharolyticus
KEGG pathway csc00061
Organism: Caldicellulosiruptor saccharolyticus (Prokaryotes > Bacteria > other Bacillota > Caldicellulosiruptor)
Projected from a reference pathway through KEGG orthologs, so not all of it need apply to this organism.
Class: Metabolism > Lipid metabolism

## Reactions
  Acetoacetyl-[acp] <=> (3R)-3-Hydroxybutanoyl-[acyl-carrier protein]. (3R)-3-Hydroxybutanoyl-[acyl-carrier protein] + NADP+ <=> Acetoacetyl-[acp] + NADPH + H+ (R04533, EC 1.1.1.100). Catalysed by 3-oxoacyl-[acyl-carrier protein] reductase: Csac_1605.
  (3R)-3-Hydroxybutanoyl-[acyl-carrier protein] <=> But-2-enoyl-[acyl-carrier protein]. (3R)-3-Hydroxybutanoyl-[acyl-carrier protein] <=> But-2-enoyl-[acyl-carrier protein] + H2O (R04428, EC 4.2.1.59). Catalysed by 3-hydroxyacyl-[acyl-carrier-protein] dehydratase: Csac_1364.
  3-Oxohexanoyl-[acp] <=> (3R)-3-Hydroxyhexanoyl-[acyl-carrier protein]. (3R)-3-Hydroxyhexanoyl-[acyl-carrier protein] + NADP+ <=> 3-Oxohexanoyl-[acp] + NADPH + H+ (R04953, EC 1.1.1.100). Catalysed by 3-oxoacyl-[acyl-carrier protein] reductase: Csac_1605.
  (3R)-3-Hydroxyhexanoyl-[acyl-carrier protein] <=> trans-Hex-2-enoyl-[acp]. (3R)-3-Hydroxyhexanoyl-[acyl-carrier protein] <=> trans-Hex-2-enoyl-[acp] + H2O (R04954, EC 4.2.1.59). Catalysed by 3-hydroxyacyl-[acyl-carrier-protein] dehydratase: Csac_1364.
  3-Oxooctanoyl-[acp] <=> (3R)-3-Hydroxyoctanoyl-[acyl-carrier protein]. (3R)-3-Hydroxyoctanoyl-[acyl-carrier protein] + NADP+ <=> 3-Oxooctanoyl-[acp] + NADPH + H+ (R04536, EC 1.1.1.100). Catalysed by 3-oxoacyl-[acyl-carrier protein] reductase: Csac_1605.
  (3R)-3-Hydroxyoctanoyl-[acyl-carrier protein] <=> trans-Oct-2-enoyl-[acp]. (3R)-3-Hydroxyoctanoyl-[acyl-carrier protein] <=> trans-Oct-2-enoyl-[acp] + H2O (R04537, EC 4.2.1.59). Catalysed by 3-hydroxyacyl-[acyl-carrier-protein] dehydratase: Csac_1364.
  3-Oxodecanoyl-[acp] <=> (3R)-3-Hydroxydecanoyl-[acyl-carrier protein]. (3R)-3-Hydroxydecanoyl-[acyl-carrier protein] + NADP+ <=> 3-Oxodecanoyl-[acp] + NADPH (R04534, EC 1.1.1.100). Catalysed by 3-oxoacyl-[acyl-carrier protein] reductase: Csac_1605.
  (3R)-3-Hydroxydecanoyl-[acyl-carrier protein] <=> trans-Dec-2-enoyl-[acp]. (3R)-3-Hydroxydecanoyl-[acyl-carrier protein] <=> trans-Dec-2-enoyl-[acp] + H2O (R04535, EC 4.2.1.59). Catalysed by 3-hydroxyacyl-[acyl-carrier-protein] dehydratase: Csac_1364.
  3-Oxododecanoyl-[acp] <=> (3R)-3-Hydroxydodecanoyl-[acyl-carrier protein]. (3R)-3-Hydroxydodecanoyl-[acyl-carrier protein] + NADP+ <=> 3-Oxododecanoyl-[acp] + NADPH + H+ (R04964, EC 1.1.1.100). Catalysed by 3-oxoacyl-[acyl-carrier protein] reductase: Csac_1605.
  (3R)-3-Hydroxydodecanoyl-[acyl-carrier protein] <=> trans-Dodec-2-enoyl-[acp]. (3R)-3-Hydroxydodecanoyl-[acyl-carrier protein] <=> trans-Dodec-2-enoyl-[acp] + H2O (R04965, EC 4.2.1.59). Catalysed by 3-hydroxyacyl-[acyl-carrier-protein] dehydratase: Csac_1364.
  3-Oxotetradecanoyl-[acp] <=> (3R)-3-Hydroxytetradecanoyl-[acyl-carrier protein]. (3R)-3-Hydroxytetradecanoyl-[acyl-carrier protein] + NADP+ <=> 3-Oxotetradecanoyl-[acp] + NADPH + H+ (R04566, EC 1.1.1.100). Catalysed by 3-oxoacyl-[acyl-carrier protein] reductase: Csac_1605.
  (3R)-3-Hydroxytetradecanoyl-[acyl-carrier protein] <=> trans-Tetradec-2-enoyl-[acp]. (3R)-3-Hydroxytetradecanoyl-[acyl-carrier protein] <=> trans-Tetradec-2-enoyl-[acp] + H2O (R04568, EC 4.2.1.59). Catalysed by 3-hydroxyacyl-[acyl-carrier-protein] dehydratase: Csac_1364.
  3-Oxohexadecanoyl-[acp] <=> (3R)-3-Hydroxypalmitoyl-[acyl-carrier protein]. (3R)-3-Hydroxypalmitoyl-[acyl-carrier protein] + NADP+ <=> 3-Oxohexadecanoyl-[acp] + NADPH + H+ (R04543, EC 1.1.1.100). Catalysed by 3-oxoacyl-[acyl-carrier protein] reductase: Csac_1605.
  (3R)-3-Hydroxypalmitoyl-[acyl-carrier protein] <=> trans-Hexadec-2-enoyl-[acp]. (3R)-3-Hydroxypalmitoyl-[acyl-carrier protein] <=> trans-Hexadec-2-enoyl-[acp] + H2O (R04544, EC 4.2.1.59). Catalysed by 3-hydroxyacyl-[acyl-carrier-protein] dehydratase: Csac_1364.
  Malonyl-CoA => Malonyl-[acyl-carrier protein]. Malonyl-CoA + Acyl-carrier protein <=> CoA + Malonyl-[acyl-carrier protein] (R01626, EC 2.3.1.39). Catalysed by [acyl-carrier-protein] S-malonyltransferase: Csac_1604.
  Acetyl-CoA + Malonyl-[acyl-carrier protein] => Acetoacetyl-[acp]. Acetyl-CoA + Malonyl-[acyl-carrier protein] <=> Acetoacetyl-[acp] + CoA + CO2 (R10707, EC 2.3.1.180). Catalysed by 3-oxoacyl-[acyl-carrier-protein] synthase III: Csac_1603.
  3-Oxoacyl-[acyl-carrier protein] <=> (3R)-3-Hydroxyacyl-[acyl-carrier protein]. (3R)-3-Hydroxyacyl-[acyl-carrier protein] + NADP+ <=> 3-Oxoacyl-[acyl-carrier protein] + NADPH + H+ (R02767, EC 1.1.1.100). Catalysed by 3-oxoacyl-[acyl-carrier protein] reductase: Csac_1605.
  (3R)-3-Hydroxyacyl-[acyl-carrier protein] <=> trans-2,3-Dehydroacyl-[acyl-carrier protein]. (3R)-3-Hydroxyacyl-[acyl-carrier protein] <=> trans-2,3-Dehydroacyl-[acyl-carrier protein] + H2O (R10208, EC 4.2.1.59). Catalysed by 3-hydroxyacyl-[acyl-carrier-protein] dehydratase: Csac_1364.
  3-Oxostearoyl-[acp] <=> (3R)-3-Hydroxyoctadecanoyl-[acyl-carrier protein]. 3-Oxostearoyl-[acp] + NADPH + H+ <=> (3R)-3-Hydroxyoctadecanoyl-[acyl-carrier protein] + NADP+ (R07763, EC 1.1.1.100). Catalysed by 3-oxoacyl-[acyl-carrier protein] reductase: Csac_1605.
  (3R)-3-Hydroxyoctadecanoyl-[acyl-carrier protein] <=> (2E)-Octadecenoyl-[acp]. (3R)-3-Hydroxyoctadecanoyl-[acyl-carrier protein] <=> (2E)-Octadecenoyl-[acp] + H2O (R07764, EC 2.3.1.-, 4.2.1.-). Catalysed by 3-hydroxyacyl-[acyl-carrier-protein] dehydratase: Csac_1364.

## Other genes on the map
  Csac_1606: acyl carrier protein [K02078]
